Protein modification > phosphorylation > protein serine/threonine phosphatase superfamily > PPM/PP2C Mn/Mg-dependent phosphatase families > clade A phosphatase
Cenchrus purpureus, MapMan bin assignment (PLAZA 5.0)

Identifier: 18.4.25.2.1
Parent bin: Protein modification > phosphorylation > protein serine/threonine phosphatase superfamily > PPM/PP2C Mn/Mg-dependent phosphatase families

Genes assigned to this bin (25):
GWHGAORA045426 GWHGAORA038664 GWHGAORA029782 GWHGAORA008486 GWHGAORA038887 GWHGAORA032217 GWHGAORA032215 GWHGAORA039056 GWHGAORA003949 GWHGAORA031878 GWHGAORA043760 GWHGAORA044156 GWHGAORA030976 GWHGAORA044600 GWHGAORA035451 GWHGAORA038145 GWHGAORA038170 GWHGAORA035466 GWHGAORA003189 GWHGAORA003706 GWHGAORA008466 GWHGAORA027067 GWHGAORA055417 GWHGAORA004088 GWHGAORA032600
